Organism: Oryza sativa Japonica Group
Source: MapMan bin assignment (MapMan store resource 541)

Genes assigned to this bin (1):
- LOC4342350 (succinate dehydrogenase [ubiquinone] flavoprotein subunit, mitochondrial-like)

MapMan bin: Cellular respiration > tricarboxylic acid cycle > succinate dehydrogenase complex > components > flavoprotein component SDH1
Identifier: 2.3.6.1.1
Parent bin: Cellular respiration > tricarboxylic acid cycle > succinate dehydrogenase complex > components
